One subsystem of Path2Models BMID000000142359, a genome-scale metabolic model of Fervidicoccus fontis (strain DSM 19380 / VKM B-2539 / Kam940): 1 reaction and 2 genes.
The model assigns no subsystems; reactions are grouped by the KEGG pathway of their KEGG reaction, so a group may be only a fragment of its pathway. Arrows are two-way because the pipeline did not curate directions.

1. Acetyl-CoA:acetyl-CoA C-acetyltransferase, EC 2.3.1.16, 2.3.1.9
   CoA + acetoacetyl-CoA(4-) ⇌ 2 acetyl-CoA(4-)  (intracellular)
   Genes: FFONT_RS01570 [FFONT_0320] or FFONT_RS02985 [FFONT_0606]
   KEGG R00238

Subsystem: Benzoate degradation